MapMan bin: Lipid metabolism > fatty acid metabolism > fatty acid degradation > auxiliary degradation activities > acyl-CoA thioesterase
Species: Arabidopsis thaliana
Database: MapMan bin assignment (MapMan store resource 532)
Identifier: 5.1.9.5.4
Parent bin: Lipid metabolism > fatty acid metabolism > fatty acid degradation > auxiliary degradation activities

Genes assigned to this bin (4):
- AT1G35250 (Thioesterase superfamily protein)
- AT1G35290 (Thioesterase superfamily protein)
- AT1G68260 (Thioesterase superfamily protein)
- AT1G68280 (Thioesterase superfamily protein)
